MapMan bin: Cellular respiration > tricarboxylic acid cycle > succinate dehydrogenase complex > components > component SDH7
Species: Actinidia chinensis
Database: MapMan bin assignment (PLAZA 5.0)
Identifier: 2.3.6.1.7
Parent bin: Cellular respiration > tricarboxylic acid cycle > succinate dehydrogenase complex > components

Genes assigned to this bin (2):
- Actinidia19084
- Actinidia33046
